Organism: Homo sapiens

Components:
- YLPM1 (YLP motif-containing protein 1, UniProt P49750)
- ZNF638 (Zinc finger protein 638, UniProt Q14966)
- RBM12B (RNA-binding protein 12B, UniProt Q8IXT5)
- PPHLN1 (Periphilin-1, UniProt Q8NEY8)
- NCOA5 (Nuclear receptor coactivator 5, UniProt Q9HCD5)

hu.MAP: huMAP3_02281.1
Evidence: machine learning method evidence used in automatic assertion (ECO:0008004)

Complex: Predicted complex NCOA5-PPHLN1-RBM12B-YLPM1 and others
Complex Portal accession: CPX-10566